One subsystem of Shewanella_hanedai_NWS_MAG_00004_testmultiplegenomes (TheMEMOLab/SalmonMicrobialGenomeAtlas_SMGA), a genome-scale metabolic model of Shewanella hanedai: 51 reactions and 30 genes.
The model file names no subsystems; reactions are grouped by the subsystem or pathway that their identifiers have in BiGG, VMH, KEGG or MetaCyc, so a group may be only a fragment of its pathway.

reaction | equation | compartment | EC | gene rule | PMID
ATP diphosphohydrolase diphosphate forming | ATP + H2O → 2 H+ + Diphosphate + AMP | cytosol | 3.6.1.8 | Shewanella_hanedai_NWS_MAG_00004__testmultiplegenomes.RAST.CDS.989 | -
ATP diphosphate lyase cyclizing 3 5 cyclic AMP forming | ATP → H+ + Diphosphate + CAMP | cytosol | 4.6.1.1 | Shewanella_hanedai_NWS_MAG_00004__testmultiplegenomes.RAST.CDS.1034 | -
adenosine 3 5 phosphate 5 nucleotidohydrolase | H2O + CAMP ⇌ H+ + AMP | cytosol | 3.1.4.17, 3.1.4.53 | Shewanella_hanedai_NWS_MAG_00004__testmultiplegenomes.RAST.CDS.1714 or Shewanella_hanedai_NWS_MAG_00004__testmultiplegenomes.RAST.CDS.1715 | -
P1 P4 bis5 adenosyl tetraphosphate nucleotidebisphosphohydrolase | H2O + P1,P4-Bis(5'-adenosyl) tetraphosphate → 2 ADP | cytosol | 3.6.1.41 | Shewanella_hanedai_NWS_MAG_00004__testmultiplegenomes.RAST.CDS.1110 | -
ATP AMP phosphotransferase | ATP + H+ + AMP ⇌ 2 ADP | cytosol | 2.7.4.3 | Shewanella_hanedai_NWS_MAG_00004__testmultiplegenomes.RAST.CDS.178 | -
Adenosine 5 monophosphate phosphohydrolase | H2O + AMP → Phosphate + Adenosine | cytosol | 3.1.3.5 | Shewanella_hanedai_NWS_MAG_00004__testmultiplegenomes.RAST.CDS.2532 or Shewanella_hanedai_NWS_MAG_00004__testmultiplegenomes.RAST.CDS.2204 | -
Adenosine aminohydrolase | H2O + H+ + Adenosine → Ammonium + Inosine | cytosol | 3.5.4.4 | Shewanella_hanedai_NWS_MAG_00004__testmultiplegenomes.RAST.CDS.2711 | -
ATP inosine 5 phosphotransferase | ATP + Inosine → H+ + ADP + IMP | cytosol | 2.7.1.73 | Shewanella_hanedai_NWS_MAG_00004__testmultiplegenomes.RAST.CDS.177 | -
Inosine 5 monophosphate phosphohydrolase | H2O + IMP → Phosphate + Inosine | cytosol | 3.1.3.5, 3.1.3.99 | Shewanella_hanedai_NWS_MAG_00004__testmultiplegenomes.RAST.CDS.2204 | -
inosine phosphate alpha D ribosyltransferase | Phosphate + Inosine ⇌ Alpha-D-Ribose 1-phosphate + Hypoxanthine | cytosol | 2.4.2.1, 2.4.2.15 | Shewanella_hanedai_NWS_MAG_00004__testmultiplegenomes.RAST.CDS.1572 or Shewanella_hanedai_NWS_MAG_00004__testmultiplegenomes.RAST.CDS.1541 | -
IMP diphosphate phospho D ribosyltransferase | 5-Phospho-alpha-D-ribose 1-diphosphate + Hypoxanthine → H+ + Diphosphate + IMP | cytosol | 2.4.2.8 | Shewanella_hanedai_NWS_MAG_00004__testmultiplegenomes.RAST.CDS.905 or Shewanella_hanedai_NWS_MAG_00004__testmultiplegenomes.RAST.CDS.887 | -
IMP 1 2 hydrolase decyclizing | H2O + IMP ⇌ 5-Formamido-1-(5-phospho-D-ribosyl)imidazole-4-carboxamide | cytosol | 2.1.2.3, 3.5.4.10 | Shewanella_hanedai_NWS_MAG_00004__testmultiplegenomes.RAST.CDS.2130 | -
10 Formyltetrahydrofolate 5 phosphoribosyl 5 amino 4 imidazolecarboxamide formyltransferase | 10-Formyltetrahydrofolate + 5-Amino-1-(5-Phospho-D-ribosyl)imidazole-4-carboxamide ⇌ 5,6,7,8-Tetrahydrofolate + 5-Formamido-1-(5-phospho-D-ribosyl)imidazole-4-carboxamide | cytosol | 2.1.2.3 | Shewanella_hanedai_NWS_MAG_00004__testmultiplegenomes.RAST.CDS.2130 | -
IMP L aspartate ligase GDP forming | GTP + L-Aspartate + IMP → 2 H+ + Phosphate + GDP + N6-(1,2-Dicarboxyethyl)-AMP | cytosol | 6.3.4.4 | Shewanella_hanedai_NWS_MAG_00004__testmultiplegenomes.RAST.CDS.441 | -
Deoxyinosine orthophosphate ribosyltransferase | Phosphate + Deoxyinosine ⇌ Hypoxanthine + 2-Deoxy-D-ribose 1-phosphate | cytosol | 2.4.2.1, 2.4.2.4 | Shewanella_hanedai_NWS_MAG_00004__testmultiplegenomes.RAST.CDS.1541 or Shewanella_hanedai_NWS_MAG_00004__testmultiplegenomes.RAST.CDS.1572 | -
Deoxyguanosine orthophosphate ribosyltransferase | Phosphate + Deoxyguanosine ⇌ Guanine + 2-Deoxy-D-ribose 1-phosphate | cytosol | 2.4.2.1, 2.4.2.4 | Shewanella_hanedai_NWS_MAG_00004__testmultiplegenomes.RAST.CDS.1541 or Shewanella_hanedai_NWS_MAG_00004__testmultiplegenomes.RAST.CDS.1572 | -
Deoxyadenosine orthophosphate ribosyltransferase | Phosphate + Deoxyadenosine ⇌ Adenine + 2-Deoxy-D-ribose 1-phosphate | cytosol | 2.4.2.1 | Shewanella_hanedai_NWS_MAG_00004__testmultiplegenomes.RAST.CDS.1541 or Shewanella_hanedai_NWS_MAG_00004__testmultiplegenomes.RAST.CDS.1572 | -
AMP diphosphate phospho D ribosyltransferase | 5-Phospho-alpha-D-ribose 1-diphosphate + Adenine → H+ + Diphosphate + AMP | cytosol | 2.4.2.7, 2.4.2.8 | unknown gene | -
Adenosine phosphate alpha D ribosyltransferase | Phosphate + Adenosine ⇌ Adenine + Alpha-D-Ribose 1-phosphate | cytosol | 2.4.2.1 | Shewanella_hanedai_NWS_MAG_00004__testmultiplegenomes.RAST.CDS.1572 or Shewanella_hanedai_NWS_MAG_00004__testmultiplegenomes.RAST.CDS.1541 | -
guanosine phosphate alpha D ribosyltransferase | Phosphate + Guanosine ⇌ Alpha-D-Ribose 1-phosphate + Guanine | cytosol | 2.4.2.1, 2.4.2.15 | Shewanella_hanedai_NWS_MAG_00004__testmultiplegenomes.RAST.CDS.1541 or Shewanella_hanedai_NWS_MAG_00004__testmultiplegenomes.RAST.CDS.1572 | -
GMP diphosphate 5 phospho alpha D ribosyltransferase | 5-Phospho-alpha-D-ribose 1-diphosphate + Guanine → H+ + Diphosphate + GMP | cytosol | 2.4.2.22, 2.4.2.7, 2.4.2.8 | Shewanella_hanedai_NWS_MAG_00004__testmultiplegenomes.RAST.CDS.887 or Shewanella_hanedai_NWS_MAG_00004__testmultiplegenomes.RAST.CDS.905 | -
ATP GMP phosphotransferase | ATP + H+ + GMP ⇌ ADP + GDP | cytosol | 2.7.4.8 | Shewanella_hanedai_NWS_MAG_00004__testmultiplegenomes.RAST.CDS.249 | -
inosine 5 phosphate NADP plus oxidoreductase aminating | 2 H+ + NADPH + GMP → Ammonium + NADP+ + IMP | cytosol | 1.6.6.8, 1.7.1.7 | Shewanella_hanedai_NWS_MAG_00004__testmultiplegenomes.RAST.CDS.1437 | -
Guanosine 5 monophosphate phosphohydrolase | H2O + GMP → Phosphate + Guanosine | cytosol | 3.1.3.5 | Shewanella_hanedai_NWS_MAG_00004__testmultiplegenomes.RAST.CDS.2204 | -
ATP guanosine 5 phosphotransferase | ATP + Guanosine → H+ + ADP + GMP | cytosol | 2.7.1.73 | Shewanella_hanedai_NWS_MAG_00004__testmultiplegenomes.RAST.CDS.177 | -
Xanthosine orthophosphate ribosyltransferase | Phosphate + Xanthosine ⇌ Alpha-D-Ribose 1-phosphate + Xanthine | cytosol | 2.4.2.-, 2.4.2.1 | Shewanella_hanedai_NWS_MAG_00004__testmultiplegenomes.RAST.CDS.1541 or Shewanella_hanedai_NWS_MAG_00004__testmultiplegenomes.RAST.CDS.1572 | -
ATP GDP phosphotransferase | ATP + GDP ⇌ ADP + GTP | cytosol | 2.7.4.6 | Shewanella_hanedai_NWS_MAG_00004__testmultiplegenomes.RAST.CDS.611 | -
GTP phosphohydrolase | H2O + GTP → H+ + Phosphate + GDP | cytosol | 3.6.1.15, 3.6.1.5, 3.6.5.1 | Shewanella_hanedai_NWS_MAG_00004__testmultiplegenomes.RAST.CDS.1728 | -
GTP diphosphohydrolase diphosphate forming | H2O + GTP → 2 H+ + Diphosphate + GMP | cytosol | 3.6.1.19, 3.6.1.8 | Shewanella_hanedai_NWS_MAG_00004__testmultiplegenomes.RAST.CDS.989 | -
ATP GTP 3 diphosphotransferase | ATP + GTP → 2 H+ + AMP + Guanosine 3'-diphosphate 5'-triphosphate | cytosol | 2.7.6.5 | Shewanella_hanedai_NWS_MAG_00004__testmultiplegenomes.RAST.CDS.988 or Shewanella_hanedai_NWS_MAG_00004__testmultiplegenomes.RAST.CDS.251 | -
guanosine 3 diphosphate 5 triphosphate 5 phosphohydrolase | H2O + Guanosine 3'-diphosphate 5'-triphosphate → H+ + Phosphate + Guanosine 3',5'-bis(diphosphate) | cytosol | 3.6.1.11, 3.6.1.40 | Shewanella_hanedai_NWS_MAG_00004__testmultiplegenomes.RAST.CDS.2090 | -
guanosine 3 5 bisdiphosphate 3 diphosphohydrolase | H2O + Guanosine 3',5'-bis(diphosphate) → Diphosphate + GDP | cytosol | 3.1.7.2 | Shewanella_hanedai_NWS_MAG_00004__testmultiplegenomes.RAST.CDS.251 | -
ATP IDP phosphotransferase | ATP + IDP ⇌ ADP + ITP | cytosol | 2.7.4.6 | Shewanella_hanedai_NWS_MAG_00004__testmultiplegenomes.RAST.CDS.611 | -
ADP ribose ribophosphohydrolase | H2O + ADPribose → 2 H+ + AMP + Alpha-D-Ribose 5-phosphate | cytosol | 3.6.1.-, 3.6.1.13, 3.6.1.21 | Shewanella_hanedai_NWS_MAG_00004__testmultiplegenomes.RAST.CDS.1712 | -
ATP dAMP phosphotransferase | ATP + H+ + DAMP ⇌ ADP + DADP | cytosol | 2.7.4.11, 2.7.4.3 | Shewanella_hanedai_NWS_MAG_00004__testmultiplegenomes.RAST.CDS.178 | -
ATP dADP phosphotransferase | ATP + DADP ⇌ ADP + DATP | cytosol | 2.7.4.6 | Shewanella_hanedai_NWS_MAG_00004__testmultiplegenomes.RAST.CDS.611 | -
2 Deoxyadenosine 5 monophosphate phosphohydrolase | H2O + DAMP → Phosphate + Deoxyadenosine | cytosol | 3.1.3.5 | Shewanella_hanedai_NWS_MAG_00004__testmultiplegenomes.RAST.CDS.2204 | -
Deoxyadenosine aminohydrolase | H2O + H+ + Deoxyadenosine → Ammonium + Deoxyinosine | cytosol | 3.5.4.4 | Shewanella_hanedai_NWS_MAG_00004__testmultiplegenomes.RAST.CDS.2711 | -
Xanthosine 5 phosphate phosphohydrolase | H2O + Xanthosine 5'-phosphate → Phosphate + Xanthosine | cytosol | 3.1.3.5 | Shewanella_hanedai_NWS_MAG_00004__testmultiplegenomes.RAST.CDS.2204 | -
ATP dIDP phosphotransferase | ATP + DIDP; 2'-deoxyinosine-5'-diphosphate(3-) ⇌ ADP + DITP(4-) | cytosol | 2.7.4.6 | Shewanella_hanedai_NWS_MAG_00004__testmultiplegenomes.RAST.CDS.611 | -
2 3 Cyclic AMP 3 nucleotidohydrolase | H2O + 2',3'-Cyclic AMP → H+ + 3 AMP | cytosol | 3.1.4.16 | Shewanella_hanedai_NWS_MAG_00004__testmultiplegenomes.RAST.CDS.2605 | -
5 Phospho D ribosylamine glycine ligase ADP forming | ATP + Glycine + 5-Phospho-beta-D-ribosylamine → H+ + ADP + Phosphate + N1-(5-Phospho-D-ribosyl)glycinamide | cytosol | 6.3.4.13 | Shewanella_hanedai_NWS_MAG_00004__testmultiplegenomes.RAST.CDS.2129 | -
2 3 Cyclic GMP 3 nucleotidohydrolase | H2O + 2',3'-Cyclic GMP → H+ + Guanosine 3 phosphate | cytosol | 3.1.4.16 | Shewanella_hanedai_NWS_MAG_00004__testmultiplegenomes.RAST.CDS.2605 | -
R06605 | 5hxudidzcba → CO2 + alltn_R | cytosol | - | unknown gene | -
5 amino 1 5 phospho D ribosylimidazole carbon dioxide ligase ADP forming | ATP + Bicarbonate + 5-amino-1-(5-phospho-D-ribosyl)imidazole → H+ + ADP + Phosphate + 5-phosphoribosyl-5-carboxyaminoimidazole | cytosol | 6.3.4.18 | Shewanella_hanedai_NWS_MAG_00004__testmultiplegenomes.RAST.CDS.1926 | -
5 carboxyamino 1 5 phospho D ribosylimidazole carboxymutase | 5-phosphoribosyl-5-carboxyaminoimidazole ⇌ 5-amino-1-(5-phospho-D-ribosyl)imidazole-4-carboxylate | cytosol | 5.4.99.18 | Shewanella_hanedai_NWS_MAG_00004__testmultiplegenomes.RAST.CDS.1927 | -
2 Deoxyguanosine 5 diphosphate oxidized thioredoxin 2 oxidoreductase | GDP + Reduced thioredoxin → H2O + DGDP + Oxidized thioredoxin | cytosol | 1.17.4.1 | Shewanella_hanedai_NWS_MAG_00004__testmultiplegenomes.RAST.CDS.2092 or Shewanella_hanedai_NWS_MAG_00004__testmultiplegenomes.RAST.CDS.2160 | -
ATP dGDP phosphotransferase | ATP + DGDP ⇌ ADP + DGTP | cytosol | 2.7.4.6 | Shewanella_hanedai_NWS_MAG_00004__testmultiplegenomes.RAST.CDS.611 | -
2 Deoxyguanosine 5 triphosphate diphosphohydrolase | H2O + DGTP → 2 H+ + Diphosphate + DGMP | cytosol | 3.6.1.-, 3.6.1.19 | Shewanella_hanedai_NWS_MAG_00004__testmultiplegenomes.RAST.CDS.989 | -
2 Deoxyguanosine 5 monophosphate phosphohydrolase | H2O + DGMP → Phosphate + Deoxyguanosine | cytosol | 3.1.3.5 | Shewanella_hanedai_NWS_MAG_00004__testmultiplegenomes.RAST.CDS.2204 | -
ATP dGMP phosphotransferase | ATP + H+ + DGMP ⇌ ADP + DGDP | cytosol | 2.7.4.12, 2.7.4.8 | Shewanella_hanedai_NWS_MAG_00004__testmultiplegenomes.RAST.CDS.249 | -

Subsystem: Purine metabolism